UMP biosynthesis via de novo pathway in Diaporthe helianthi

Class: Pyrimidine metabolism. Proteins placed by automatic annotation (unreviewed entries).

Sub-pathway: (S)-dihydroorotate from bicarbonate
Step 2 of 3: aspartate carbamoyltransferase (EC 2.1.3.2); carbamoyl-phosphate synthase (glutamine-hydrolyzing) (EC 6.3.5.5); carbamoyl-phosphate synthase (ammonia) (EC 6.3.4.16); glutaminase (EC 3.5.1.2). Genes: DHEL01_v203229 (A0A2P5I791)
  carbamoyl phosphate + L-aspartate = N-carbamoyl-L-aspartate + phosphate + H(+) [RHEA:20013]
  hydrogencarbonate + L-glutamine + 2 ATP + H2O = carbamoyl phosphate + L-glutamate + 2 ADP + phosphate + 2 H(+) [RHEA:18633]
  hydrogencarbonate + NH4(+) + 2 ATP = carbamoyl phosphate + 2 ADP + phosphate + 2 H(+) [RHEA:18029]
  L-glutamine + H2O = L-glutamate + NH4(+) [RHEA:15889]

Sub-pathway: UMP from orotate
Step 1 of 2: orotate phosphoribosyltransferase (EC 2.4.2.10). Genes: DHEL01_v202982 (A0A2P5I817)
  orotidine 5'-phosphate + diphosphate = orotate + 5-phospho-alpha-D-ribose 1-diphosphate [RHEA:10380]

Not placed at a step:
Member: dihydroorotate oxidase (fumarate) (EC 1.3.98.1). Genes: DHEL01_v202675 (A0A2P5I8Z7)
  (S)-dihydroorotate + fumarate = orotate + succinate [RHEA:30059]
Other members. Genes: DHEL01_v207006 (A0A2P5HWF9), DHEL01_v204389 (A0A2P5I3Z1)
